Organism: Sphingomonas edaphi. Proteins placed by automatic annotation (unreviewed entries).

Sub-pathway: D-glyceraldehyde 3-phosphate and beta-D-fructose 6-phosphate from D-ribose 5-phosphate and D-xylulose 5-phosphate (non-oxidative stage)
Step 2 of 3: transaldolase (EC 2.2.1.2). Genes: fsa (D3M59_09355, A0A418PYW0)
  D-sedoheptulose 7-phosphate + D-glyceraldehyde 3-phosphate = D-erythrose 4-phosphate + beta-D-fructose 6-phosphate [RHEA:17053]

Sub-pathway: D-ribulose 5-phosphate from D-glucose 6-phosphate (oxidative stage)
Step 1 of 3: glucose-6-phosphate dehydrogenase (NADP(+)) (EC 1.1.1.49); glucose-6-phosphate dehydrogenase [NAD(P)(+)] (EC 1.1.1.363). Genes: zwf (D3M59_07685, A0A418PZZ6)
  D-glucose 6-phosphate + NADP(+) = 6-phospho-D-glucono-1,5-lactone + NADPH + H(+) [RHEA:15841]
Step 2 of 3: 6-phosphogluconolactonase (EC 3.1.1.31). Genes: pgl (D3M59_07705, A0A418PZK9)
  6-phospho-D-glucono-1,5-lactone + H2O = 6-phospho-D-gluconate + H(+) [RHEA:12556]

Pathway: pentose phosphate pathway (carbohydrate degradation) in Sphingomonas edaphi.
